Organism: Oropetium thomaeum
Source: MapMan bin assignment (PLAZA 5.0)

Genes assigned to this bin (1):
- Ot_Chr4_g19701

MapMan bin: Cytoskeleton organisation > microfilament network > actin polymerisation > actin capping protein heterodimer > component beta
Identifier: 20.2.2.7.2
Parent bin: Cytoskeleton organisation > microfilament network > actin polymerisation > actin capping protein heterodimer
